A KEGG organism pathway
Organism: Branchiostoma belcheri (Belcher's lancelet) (Eukaryotes > Animals > other Chordates > Cephalochordates)
Projected from a reference pathway through KEGG orthologs, so not all of it need apply to this organism.

Reaction sequence 1 (genes listed for only part of it)
(1) D-Ribulose 1,5-bisphosphate => 2-Phosphoglycolate + 3-Phospho-D-glycerate. Reaction R03140. No gene is listed for this step.
(2) 2-Phosphoglycolate => Glycolate. 2-Phosphoglycolate + H2O <=> Glycolate + Orthophosphate (R01334, EC 3.1.3.18). Catalysed by phosphoglycolate phosphatase: 109469147.
(3) Glycolate + Oxygen <=> Glyoxylate + Hydrogen peroxide (R00475, EC 1.1.3.15). Catalysed by (S)-2-hydroxy-acid oxidase: 109463586, 109467955, 109476666, 109481930, 109482659, 109485377, 109485378.
(4) Hydrogen peroxide => Oxygen. 2 Hydrogen peroxide <=> Oxygen + 2 H2O (R00009, EC 1.11.1.6). Catalysed by catalase: 109480249.
(5) From the product of step 3: Glyoxylate + L-Glutamate => 2-Oxoglutarate + Glycine. Glycine + 2-Oxoglutarate <=> Glyoxylate + L-Glutamate (R00372, EC 2.6.1.44). Catalysed by alanine-glyoxylate transaminase / (R)-3-amino-2-methylpropionate-pyruvate transaminase: 109473515; alanine-glyoxylate transaminase / serine-glyoxylate transaminase / serine-pyruvate transaminase: 109480036.
* Alternative to step 5: Glyoxylate => Glycine. L-Alanine + Glyoxylate <=> Pyruvate + Glycine (R00369, EC 2.6.1.44). Catalysed by alanine-glyoxylate transaminase / (R)-3-amino-2-methylpropionate-pyruvate transaminase: 109473515; alanine-glyoxylate transaminase / serine-glyoxylate transaminase / serine-pyruvate transaminase: 109480036.
(6) Glycine => L-Serine. Reaction R00945. No gene is listed for this step.
(7) L-Serine + Glyoxylate <=> Hydroxypyruvate + Glycine (R00588, EC 2.6.1.45). Catalysed by alanine-glyoxylate transaminase / serine-glyoxylate transaminase / serine-pyruvate transaminase: 109480036.
(8) Hydroxypyruvate => D-Glycerate. D-Glycerate + NAD+ <=> Hydroxypyruvate + NADH + H+ (R01388, EC 1.1.1.81). Catalysed by glyoxylate/hydroxypyruvate reductase: 109478149. Alternatively: D-Glycerate + NADP+ <=> Hydroxypyruvate + NADPH + H+ (R01392, EC 1.1.1.79, 1.1.1.81). Catalysed by glyoxylate/hydroxypyruvate reductase: 109478149.
(9) D-Glycerate => 3-Phospho-D-glycerate. Reaction R01514. No gene is listed for this step.
(10) From the product of step 7: Glycine => Ammonia. Glycine + Tetrahydrofolate + NAD+ <=> 5,10-Methylenetetrahydrofolate + Ammonia + CO2 + NADH + H+ (R01221, EC 1.4.1.27). Catalysed by glycine cleavage system P protein (glycine dehydrogenase): 109477620; dihydrolipoyl dehydrogenase: 109486523; glycine cleavage system T protein (aminomethyltransferase): 109472825.

Reaction sequence 2
(1) Propanoyl-CoA => (S)-Methylmalonyl-CoA. ATP + Propanoyl-CoA + HCO3- <=> ADP + Orthophosphate + (S)-Methylmalonyl-CoA (R01859, EC 6.4.1.3). Catalysed by propionyl-CoA carboxylase alpha subunit: 109481241.
(2) (S)-Methylmalonyl-CoA => (R)-Methylmalonyl-CoA. (R)-Methylmalonyl-CoA <=> (S)-Methylmalonyl-CoA (R02765, EC 5.1.99.1). Catalysed by methylmalonyl-CoA/ethylmalonyl-CoA epimerase: 109469659.
(3) (R)-Methylmalonyl-CoA <=> Succinyl-CoA (R00833, EC 5.4.99.2). Catalysed by methylmalonyl-CoA mutase: 109464454.

Further reactions
* Acetyl-CoA => Acetoacetyl-CoA. 2 Acetyl-CoA <=> CoA + Acetoacetyl-CoA (R00238, EC 2.3.1.9). Catalysed by acetyl-CoA C-acetyltransferase: 109469266, 109481137.
* (2S)-Ethylmalonyl-CoA <=> (2R)-Ethylmalonyl-CoA (R09979, EC 5.1.99.1). Catalysed by methylmalonyl-CoA/ethylmalonyl-CoA epimerase: 109469659.
* Acetyl-CoA + Oxaloacetate <=> Citrate. Citrate + CoA <=> Acetyl-CoA + H2O + Oxaloacetate (R00351, EC 2.3.3.1). Catalysed by citrate synthase: 109478766.
* (S)-Malate <=> Oxaloacetate. (S)-Malate + NAD+ <=> Oxaloacetate + NADH + H+ (R00342, EC 1.1.1.37). Catalysed by malate dehydrogenase: 109474855; malate dehydrogenase: 109464586.
* Glycolate <=> Glyoxylate. Glycolate + NADP+ <=> Glyoxylate + NADPH + H+ (R00465, EC 1.1.1.79). Catalysed by glyoxylate/hydroxypyruvate reductase: 109478149.
* L-Glutamate => L-Glutamine. ATP + L-Glutamate + Ammonia <=> ADP + Orthophosphate + L-Glutamine (R00253, EC 6.3.1.2). Catalysed by glutamine synthetase: 109463459.
* Hydroxypyruvate <=> 2-Hydroxy-3-oxopropanoate (R01394, EC 5.3.1.22). Catalysed by hydroxypyruvate isomerase: 109472300.
* 4-Hydroxy-2-oxoglutarate <=> Pyruvate + Glyoxylate (R00470, EC 4.1.3.16). Catalysed by 4-hydroxy-2-oxoglutarate aldolase: 109485298.
* N-Formylderivatives => Formate. L-Formylkynurenine + H2O <=> Formate + L-Kynurenine (R01959, EC 3.5.1.9). Catalysed by arylformamidase: 109466078.

Name of this pathway: Glyoxylate and dicarboxylate metabolism - Branchiostoma belcheri (Belcher's lancelet)
KEGG pathway bbel00630
Class: Metabolism > Carbohydrate metabolism

Modules complete in this genome
* Glycine cleavage system (M00621)
